A KEGG organism pathway
Organism: Thauera sinica (Prokaryotes > Bacteria > Betaproteobacteria > Thauera)
Genes are placed on KEGG's reference pathway by orthology. The organism may not use every step.

Reaction sequence 1
(1) Nitrate <=> Nitrite. Nitrite + Acceptor + H2O <=> Nitrate + Reduced acceptor (R00798, EC 1.7.99.-). Catalysed by assimilatory nitrate reductase catalytic subunit: CCZ27_02335; nitrate reductase (cytochrome): CCZ27_19065; nitrate reductase (cytochrome), electron transfer subunit: CCZ27_19050.
* Alternative to step 1: Nitrate => Nitrite. 2 Ferrocytochrome + Nitrate <=> 2 Ferricytochrome + Nitrite + H2O (R03071, EC 1.9.6.1). Catalysed by nitrate reductase (cytochrome): CCZ27_19065.
(2) Nitrite => Nitric oxide. Nitric oxide + H2O + Ferricytochrome c <=> Nitrite + Ferrocytochrome c + H+ (R00783, EC 1.7.2.1). Catalysed by nitrite reductase (NO-forming) / hydroxylamine reductase: CCZ27_06700. Alternatively: Nitric oxide + H2O + Oxidized azurin <=> Nitrite + Reduced azurin + H+ (R00785, EC 1.7.2.1). Catalysed by nitrite reductase (NO-forming) / hydroxylamine reductase: CCZ27_06700.
(3) Nitric oxide => Nitrous oxide. 2 Nitric oxide + 2 Ferrocytochrome c + 2 H+ <=> Nitrous oxide + 2 Ferricytochrome c + H2O (R00294, EC 1.7.2.5). Catalysed by nitric oxide reductase subunit C: CCZ27_06850; nitric oxide reductase subunit B: CCZ27_06845.
(4) Nitrous oxide => Nitrogen. Nitrogen + 2 Ferricytochrome c + H2O <=> Nitrous oxide + 2 Ferrocytochrome c + 2 H+ (R02804, EC 1.7.2.4). Catalysed by nitrous-oxide reductase: CCZ27_00190.

Reaction sequence 2
(1) Nitrate <=> Nitrite. Reaction R00798 (CCZ27_02335, CCZ27_19065, CCZ27_19050), as in step 1 of reaction sequence 1.
(2) Nitrite => Ammonia. Ammonia + 3 NAD+ + 2 H2O <=> Nitrite + 3 NADH + 3 H+ (R00787, EC 1.7.1.4). Catalysed by nitrite reductase [NAD(P)H] small subunit: nirD (CCZ27_02320); nitrite reductase [NAD(P)H] large subunit: CCZ27_02315. Alternatively: Ammonia + 3 NADP+ + 2 H2O <=> Nitrite + 3 NADPH + 3 H+ (R00789, EC 1.7.1.4). Catalysed by nitrite reductase [NAD(P)H] small subunit: nirD; nitrite reductase [NAD(P)H] large subunit: CCZ27_02315.

Further reactions
* Ammonia => L-Glutamine. ATP + L-Glutamate + Ammonia <=> ADP + Orthophosphate + L-Glutamine (R00253, EC 6.3.1.2). Catalysed by glutamine synthetase: CCZ27_15765.
* L-Glutamate <=> Ammonia. L-Glutamate + NAD+ + H2O <=> 2-Oxoglutarate + Ammonia + NADH + H+ (R00243, EC 1.4.1.2). Catalysed by glutamate dehydrogenase: CCZ27_21585.
* L-Glutamate <=> Ammonia. L-Glutamate + NADP+ + H2O <=> 2-Oxoglutarate + Ammonia + NADPH + H+ (R00248, EC 1.4.1.13, 1.4.1.4). Catalysed by glutamate dehydrogenase (NADP+): CCZ27_18070; glutamate synthase (NADPH) large chain: CCZ27_16085; glutamate synthase (NADPH) small chain: gltD (CCZ27_16080).
* L-Glutamine => L-Glutamate. 2 L-Glutamate + NADP+ <=> L-Glutamine + 2-Oxoglutarate + NADPH + H+ (R00114, EC 1.4.1.13). Catalysed by glutamate synthase (NADPH) large chain: CCZ27_16085; glutamate synthase (NADPH) small chain: gltD.
* CO2 => HCO3-. HCO3- + H+ <=> CO2 + H2O (R10092, EC 4.2.1.1). Catalysed by carbonic anhydrase: CCZ27_16710, CCZ27_19855; carbonic anhydrase: CCZ27_01740; carbonic anhydrase: CCZ27_06010.
* Hydroxylamine => Ammonia. Ammonia + NAD+ + H2O <=> Hydroxylamine + NADH + H+ (R00143, EC 1.7.99.1). Catalysed by nitrite reductase (NO-forming) / hydroxylamine reductase: CCZ27_06700.
* 2-Nitropropane => Nitrite. Ethylnitronate + Oxygen + Reduced FMN <=> Acetaldehyde + Nitrite + FMN + H2O (R00025, EC 1.13.12.16). Catalysed by nitronate monooxygenase: CCZ27_00505, CCZ27_12510, CCZ27_18055.

Other genes on the map
* CCZ27_02325: MFS transporter [K02575]
* CCZ27_02310: nitrate ABC transporter ATP-binding protein [K15578; EC 7.3.2.4]

Name of this pathway: Nitrogen metabolism - Thauera sinica
KEGG pathway thk00910
Class: Metabolism > Energy metabolism

The biological process of the nitrogen cycle is a complex interplay among different microorganisms catalyzing different reactions, where nitrogen is found in various oxidation states ranging from +5 in nitrate to -3 in ammonia. The core nitrogen cycle involves four reduction pathways and two oxidation pathways. Nitrogen fixation is the process of reducing atmospheric molecular nitrogen to ammonia, a biologically useful reduced form incorporated into amino acids and other vital compounds. The ability of fixing atmospheric nitrogen by the nitrogenase enzyme complex is present in restricted prokaryotes (diazotrophs). The other reduction pathways are assimilatory nitrate reduction and dissimilatory nitrate reduction both for conversion to ammonia, and denitrification. Denitrification is a respiration in which nitrate or nitrite is reduced as a terminal electron acceptor under low oxygen or anoxic conditions, producing gaseous nitrogen compounds (N2, NO and N2O) to the atmosphere. The two oxidation pathways are nitrification and anaerobic ammonium oxidation (anammox). Nitrification is the oxidation of ammonia (NH3) with oxygen into nitrite followed by the oxidation of nitrite into nitrate. The first step is performed by ammonia-oxidizing microorganisms (e.g., Nitrosomonas and Nitrosococcus) and the second step by nitrite-oxidizing microorganisms (e.g., Nitrobacter). Anammox is a biochemical process of oxidizing ammonium (NH4+) into dinitrogen gas (N2) using nitrite as an electron acceptor. It occurs in the anammoxosome, a membrane bound compartment inside the cytoplasm, of anammox bacteria (e.g., Planctomycetes).

Modules complete in this genome
* Denitrification, nitrate => nitrogen (M00529)
* Assimilatory nitrate reduction, nitrate => ammonia (M00531)
